MapMan bin: Chromatin organisation > DNA methylation > ROS1-mediated DNA demethylation > ROS1-recruitment complex > transposon-derived factor HDP2
Species: Durio zibethinus
Database: MapMan bin assignment (PLAZA 5.0)
Identifier: 12.5.3.2.5
Parent bin: Chromatin organisation > DNA methylation > ROS1-mediated DNA demethylation > ROS1-recruitment complex

Genes assigned to this bin (1):
- Duzib168G0749
